Organism: Sphingobium cloacae. Proteins placed by automatic annotation (unreviewed entries).

Sub-pathway: protein N(6)-(lipoyl)lysine from octanoyl-[acyl-carrier-protein]
Step 1 of 2: lipoyl(octanoyl) transferase (EC 2.3.1.181). Genes: lipB (SCLO_1015960, A0A1E1F294)
  octanoyl-[ACP] + L-lysyl-[protein] = N(6)-octanoyl-L-lysyl-[protein] + holo-[ACP] + H(+) [RHEA:17665]
Step 2 of 2: lipoyl synthase (EC 2.8.1.8). Genes: lipA (SCLO_1006600, A0A1E1EZL9)
  [[Fe-S] cluster scaffold protein carrying a second [4Fe-4S](2+) cluster] + N(6)-octanoyl-L-lysyl-[protein] + 2 oxidized [2Fe-2S]-[ferredoxin] + 2 S-adenosyl-L-methionine + 4 H(+) = [[Fe-S] cluster scaffold protein] + N(6)-[(R)-dihydrolipoyl]-L-lysyl-[protein] + 4 Fe(3+) + 2 hydrogen sulfide + 2 5'-deoxyadenosine + 2 L-methionine + 2 reduced [2Fe-2S]-[ferredoxin] [RHEA:16585]

Pathway: protein lipoylation via endogenous pathway (protein modification) in Sphingobium cloacae.
